Alpha-ribazole biosynthesis in Streptomyces roseirectus

Class: Nucleoside biosynthesis. Proteins placed by automatic annotation (unreviewed entries).

Sub-pathway: alpha-ribazole from 5,6-dimethylbenzimidazole
Step 1 of 2: nicotinate-nucleotide--dimethylbenzimidazole phosphoribosyltransferase (EC 2.4.2.21). Genes: cobT (IAG44_29300, A0A7H0IK12), cobT (IAG44_32790, A0A7H0ILV4)
  5,6-dimethylbenzimidazole + nicotinate beta-D-ribonucleotide = alpha-ribazole 5'-phosphate + nicotinate + H(+) [RHEA:11196]
